A pathway in Rattus norvegicus.

Interactions (the order is not curated; it follows the arrows of the diagram):
1. Socs3 inhibits Jak1
2. Jak1 leads to Ptpn11
3. Ptpn11 leads to Gab1 {P} (IL-6 stimulates the tyrosine phosphorylation of Gab1. Gab1 further forms a complex with SHP-2 and the p85 subunit of PI3 kinase in HepG2 cells.)
4. Gab1 {P} leads to Pik3r1
5. Shc1 leads to Grb2
6. Grb2 leads to Ptpn11
7. Grb2 leads to Vav1 {P}
8. Grb2 leads to Sos1 {P}
9. Grb2 leads to Gab1 {P}
10. Vav1 {P} leads to Rac1 {GTP} (IL-6 stimulates the interaction of VAV1 with RAC1 in HepG2 cells.)
11. Rac1 {GTP} leads to Map2k4 {P} (dashed line)
12. Map2k4 {P} leads to Prkcd {P} (dashed line; IL-6 receptor stimulation induces the phosphorylation of MKK4 which mediates the phosphorylation of PKC delta in HepG2 cells.)
13. Prkcd {P} leads to Stat3 {P}
14. Stat3 {P} leads to Stat3 (IL-6 stimulation induces the phosphorylation of STAT3 at Ser 705 and subsequently its homodimerization in COS-7 cells and murine Ba/F3 cells.)
15. Stat3 leads to Stat3 (dashed line)
16. Sos1 {P} leads to Map2k1 {P} (dashed line)
17. Stat4 {P} leads to Stat4 (IL-6 stimulation induces the phosphorylation and activation of STAT1 and STAT3 and its subsequent heterodimerisation in murine Ba/F3 cells)
18. Stat4 leads to Stat3
19. Stat4 leads to Stat4 (dashed line)
20. Map2k2 {P} leads to Mapk1 {P} (dashed line)
21. Pik3r2 leads to Akt1 {P} (dashed line)
22. Akt1 {P} leads to Bad (dashed line)
23. Akt1 {P} leads to Gsk3b (dashed line)
24. Akt1 {P} leads to Rps6kb1 (dashed line; IL-6 receptor stimulation induced the phosphorylation of p70S6K at Ser411, Thr421/Ser424, and Thr389 residues in AF-10 cells.)
25. Map3k7 leads to Stat3
26. Map3k7 leads to Map3k7 (dashed line)
27. Map3k7 leads to Tmem97 (Nlk)
28. Tmem97 (Nlk) leads to Stat3
29. Stat4 leads to Stat3 (dashed line)
30. Stat3 leads to Nr2f6
31. Hdac1l leads to Stat3
32. Jak2 leads to (Il6, Il6r, Il6st)
33. Jak2 leads to Ptpn11
34. Stat4 leads to STAT regulated gene; expression (Prdm1, Irf1, AC098008.1, Vip, A2M, Mptx1, JUNB, Timp1, Il6st) (dashed line)

Genes and proteins (44): Map2k1, Il6, Stat3, Grb2, MAPK3, Stat4, Sos1, Map2k2, Map2k4, Prkcd, Gab1, Mapk1, Rps6kb1, Hck, Akt1, Pik3r1, Rac1, Gsk3b, Shc1, Il6r, Vav1, Il6st, Jak1, Pik3r2, Jak2, Socs3, Bad, Tyk2, Ptpn11, Prdm1, Map3k7, Irf1, AC098008.1, Crebbp, Vip, A2m, Mptx1, Junb, Hdac1l, Timp1, Nlk, Ncoa1, Nr2f6, Agt

Pathway name: IL6 signaling
Organism: Rattus norvegicus. WikiPathways WP364.
This pathway was inferred from Homo sapiens pathway WP364.gpml (WP364_r142066) with a 96.0% conversion rate.
Classified as: interleukin-6 signaling pathway; Interleukin mediated signaling pathway

IL-6 is a pleiotropic cytokine with important role in immune regulation, hematopoiesis, inflammation and oncogenesis. IL-6-type cytokines exert their action via the signal transducer gp130 that associates with IL6R in a cooperative manner to form a hexameric signal transducing complex, capable of activating the down stream mediators of this signaling pathway. This mechanism of signal transduction is shared by other members of the IL-6 type cytokines like IL-11, leukaemia inhibitory factor, oncostatin M, ciliary neurotrophic factor and cardiotrophin-1 that use gp130 as a common subunit of the signal transducing complex. IL-6 stimulation leads to the activation of JAK/STAT pathway. Both STAT1 and STAT3 are phosphorylated and are able to form homo- and heterodimers after activation leading to their nuclear localization and subsequent regulation of transcription of respective target genes. SHP-2 is one of the ubiquitous tyrosine phosphatases and IL-6 stimulation leads to the SHP2-dependent activation of MAPKs, it also links the Grb2-SOS complex and Gab1 to gp130. Phosphorylated Gab1 acts as an adapter and is involved in the indirect association of SHP-2 and PI-3 kinase. Downstream activation of Vav1, Rac-1 and MAP2K4 is necessary for the IL-6-mediated STAT3 phosphorylation and transactivation to accomplish its effects. STAT3 is also phosphorylated by PKCD and it causes inhibition of STAT3 DNA binding and transcriptional activity. PTPN11 and SOCS3 exert inhibitory function and thus lead to down regulation of the signaling cascade.

Please access this pathway at NetSlim database.

If you use this pathway, please cite the following paper:
Kandasamy, K., Mohan, S. S., Raju, R., Keerthikumar, S., Kumar, G. S. S., Venugopal, A. K., Telikicherla, D., Navarro, J. D., Mathivanan, S., Pecquet, C., Gollapudi, S. K., Tattikota, S. G., Mohan, S., Padhukasahasram, H., Subbannayya, Y., Goel, R., Jacob, H. K. C., Zhong, J., Sekhar, R., Nanjappa, V., Balakrishnan, L., Subbaiah, R., Ramachandra, Y. L., Rahiman, B. A., Prasad, T. S. K., Lin, J., Houtman, J. C. D., Desiderio, S., Renauld, J., Constantinescu, S. N., Ohara, O., Hirano, T., Kubo, M., Singh, S., Khatri, P., Draghici, S., Bader, G. D., Sander, C., Leonard, W. J. and Pandey, A. (2010). NetPath: A public resource of curated signal transduction pathways.  Genome Biology . 11:R3.

Proteins on this pathway have targeted assays available via the CPTAC Assay Portal.

Diagram labels: Legend; Protein; mRNA; Enzyme complex; Protein - protein dissociation; Leads to through unknown mechanism; Negative regulation of gene expression; Auto catalysis; Demethylation; Palmitoylation; Proteolytic cleavage; Induced catalysis; Induced activation; Small molecule; Molecule; Translocation; Plasma membrane; Cytoplasm; Extracellular; Endosome; Endoplasmic reticulum; Golgi apparatus; Mitochondrion; Nucleus
Notes on components:
- Gab1 {P}: IL-6 stimulates the tyrosine phosphorylation of Gab1. Gab1 further forms a complex with SHP-2 and the p85 subunit of PI3 kinase in HepG2 cells.
References:
- Kandasamy K et al. (2010) NetPath: a public resource of curated signal transduction pathways. Genome Biol. PMID 20067622